AGORA2 Porphyromonas gingivicanis JCM 15907: Nucleotide salvage pathway
Organism: Porphyromonas gingivicanis JCM 15907
3 reactions and 2 genes.
Reactions are grouped by the subsystem they have in other AGORA2 strains.

reaction | equation | compartment | EC | gene rule | PMID
Guanine Phosphoribosyltransferase | Guanine + 5-Phospho-alpha-D-ribose 1-diphosphate => GMP + Diphosphate | cytoplasm | 2.4.2.22, 2.4.2.7, 2.4.2.8 | JCM15907_RS04630 | -
Hypoxanthine Phosphoribosyltransferase (Hypoxanthine) | Hypoxanthine + 5-Phospho-alpha-D-ribose 1-diphosphate => IMP + Diphosphate | cytoplasm | 2.4.2.8 | JCM15907_RS04630 | -
uracil phosphoribosyltransferase | 5-Phospho-alpha-D-ribose 1-diphosphate + uracil => Diphosphate + UMP | cytoplasm | 2.4.2.9 | JCM15907_RS04425 and unknown gene | -

Genes: JCM15907_RS04630, JCM15907_RS04425